EMBL GEMs bacterium A37T11: Alternate Carbon Metabolism
Organism: bacterium A37T11
75 reactions and 58 genes.
The model file names no subsystems; reactions are grouped by the subsystem or pathway that their identifiers have in BiGG, VMH, KEGG or MetaCyc, so a group may be only a fragment of its pathway.

1. S-Propane-1,2-diol facilitated transport (12PPDt)
   (S)-Propane-1,2-diol [extracellular space] <-> (S)-Propane-1,2-diol [cytosol]

2. Lacaldehyde reductase (S-propane-1,2-diol forming) (LCARS), EC 1.1.1.77
   H+ + L-Lactaldehyde + NADH <-> (S)-Propane-1,2-diol + NAD+  (cytosol)
   Genes: WP_092391427.1

3. 2-dehydro-D-gluconate reductase (NADH) (2DGLCNRx)
   H+ + NADH + 2-Dehydro-D-gluconate -> D-Gluconate + NAD+  (cytosol)
   Genes: WP_092389648.1

4. 5-dehydro-D-gluconate reductase (5DGLCNR), EC 1.1.1.69
   5-Dehydro-D-gluconate + H+ + NADPH <-> D-Gluconate + NADP+  (cytosol)
   Genes: WP_092389563.1

5. Gluconokinase (GNK), EC 2.7.1.12
   ATP + D-Gluconate -> 6-Phospho-D-gluconate + ADP + H+  (cytosol)
   Genes: WP_092392763.1

6. 2-dehydro-D-gluconate reductase (NADPH) (2DGLCNRy), EC 1.1.1.215
   H+ + NADPH + 2-Dehydro-D-gluconate -> D-Gluconate + NADP+  (cytosol)
   Genes: WP_092389648.1

7. Arabinose-5-phosphate isomerase (A5PISO), EC 5.3.1.13
   D-Ribulose 5-phosphate <-> D-Arabinose 5-phosphate  (cytosol)
   Genes: WP_092389247.1

8. Acetate-CoA ligase (ADP-forming) (ACCOAL), EC 6.2.1.13
   ATP + CoA + Propionate (n-C3:0) -> ADP + Phosphate + Propanoyl-CoA  (cytosol)
   Genes: WP_092391360.1

9. 2-methylcitrate synthase (MCITS), EC 2.3.3.5
   H2O + Oxaloacetate + Propanoyl-CoA -> 2-Methylcitrate + CoA + H+  (cytosol)
   Genes: WP_092390307.1

10. 2-methylcitrate dehydratase (MCITD), EC 4.2.1.79
   2-Methylcitrate -> Cis-2-Methylaconitate + H2O  (cytosol)
   Genes: WP_092391760.1

11. 2-methylisocitrate dehydratase (MICITDr), EC 4.2.1.99
   Cis-2-Methylaconitate + H2O <-> Methylisocitrate  (cytosol)
   Genes: WP_092390761.1

12. Methylisocitrate lyase (MCITL2), EC 4.1.3.30
   Methylisocitrate <-> Pyruvate + Succinate  (cytosol)
   Genes: WP_092390308.1

13. N-acetylmuramate 6-phosphate hydrolase (ACM6PH), EC 4.2.1.126
   N-acetylmuramate 6-phosphate + H2O -> N-Acetyl-D-glucosamine 6-phosphate + D-Lactate  (cytosol)
   Genes: WP_092393842.1

14. Alcohol dehydrogenase (glycerol) (ALCD19), EC 1.1.1.72
   D-Glyceraldehyde + H+ + NADH <-> Glycerol + NAD+  (cytosol)
   Genes: WP_092391427.1

15. Glycerol kinase (GLYK), EC 2.7.1.30
   ATP + Glycerol -> ADP + Glycerol 3-phosphate + H+  (cytosol)
   Genes: WP_092389016.1

16. Alcohol dehydrogenase (butanol) (ALCD4), EC 1.1.1, 1.1.1.-
   NAD+ + Butanol <-> Butanal + H+ + NADH  (cytosol)
   Genes: WP_092391427.1

17. Aldehyde dehydrogenase (butanal, NAD) (ALDD4)
   Butanal + H2O + NAD+ -> Butyrate (n-C4:0) + 2 H+ + NADH  (cytosol)
   Genes: WP_092391529.1

18. Aldehyde dehydrogenase (phenylacetaldehyde, NAD) (ALDD19xr), EC 1.2.1.5
   H2O + NAD+ + Phenylacetaldehyde <-> 2 H+ + NADH + Phenylacetic acid  (cytosol)
   Genes: WP_092391425.1

19. Aldehyde dehydrogenase (acetaldehyde, NAD) (ALDD2x), EC 1.2.1.5
   Acetaldehyde + H2O + NAD+ -> Acetate + 2 H+ + NADH  (cytosol)
   Genes: WP_092391408.1 or WP_092391529.1

20. Altronate hydrolase (ALTRH), EC 4.2.1.7
   D-Altronate -> 2-Dehydro-3-deoxy-D-gluconate + H2O  (cytosol)
   Genes: WP_092389980.1

21. 2-dehydro-3-deoxygluconokinase (DDGLK), EC 2.7.1.45
   2-Dehydro-3-deoxy-D-gluconate + ATP -> 2-Dehydro-3-deoxy-D-gluconate 6-phosphate + ADP + H+  (cytosol)
   Genes: WP_092391222.1

22. L-fucose isomerase (ARABDI), EC 5.3.1.3
   D Arabinose <-> D-Ribulose  (cytosol)
   Genes: WP_092391052.1

23. L-arabinose isomerase (ARAI), EC 5.3.1.4
   L-Arabinose <-> L-Ribulose  (cytosol)
   Genes: WP_092390049.1

24. L-ribulokinase (L-ribulose) (RBK_L1), EC 2.7.1.16
   ATP + L-Ribulose -> ADP + H+ + L-Ribulose 5-phosphate  (cytosol)
   Genes: WP_092390172.1

25. L-ribulose-phosphate 4-epimerase (RBP4E), EC 5.1.3.4
   L-Ribulose 5-phosphate <-> D-Xylulose 5-phosphate  (cytosol)
   Genes: WP_092390050.1

26. Arginine deiminase (ARGDr), EC 3.5.3.6
   L-Arginine + H2O -> L-Citrulline + Ammonium  (cytosol)
   Genes: WP_092391371.1

27. 3,5-cyclic-nucleotide phosphodiesterase (CDGUNPD)
   H2O + Cyclic diguanosine monophosphate -> H+ + 5-Phosphoguanylyl(3->5)guanosine  (cytosol)
   Genes: WP_092390152.1 or WP_092390843.1 or WP_092392273.1 or WP_092394513.1

28. 2,4-dihydroxyhept-2-ene-1,7-dioic acid aldolase (DHEDAA), EC 4.1.2.52
   2,4-Dihydroxyhept-2-enedioate -> Pyruvate + Succinic semialdehyde  (cytosol)

29. Beta-fructofuranosidase (FFSD), EC 3.2.1.26
   H2O + Sucrose 6-phosphate -> D-Fructose + D-Glucose 6-phosphate  (cytosol)

30. Hexokinase (D-fructose:ATP) (HEX7), EC 2.7.1.4
   ATP + D-Fructose -> ADP + D-Fructose 6-phosphate + H+  (cytosol)
   Genes: WP_092390760.1

31. Mannose-6-phosphate isomerase (MAN6PI), EC 5.3.1.8
   D-Mannose 6-phosphate <-> D-Fructose 6-phosphate  (cytosol)
   Genes: WP_092390125.1

32. Xylose isomerase (XYLI2), EC 5.3.1.5
   D-Glucose <-> D-Fructose  (cytosol)
   Genes: WP_092391995.1

33. Phosphoglucomutase (PGMT), EC 5.4.2.5
   D-Glucose 1-phosphate <-> D-Glucose 6-phosphate  (cytosol)
   Genes: WP_092389251.1 or WP_092393829.1

34. Glucosamine-6-phosphate deaminase (G6PDA), EC 3.5.99.6
   D-Glucosamine 6-phosphate + H2O -> D-Fructose 6-phosphate + Ammonium  (cytosol)
   Genes: WP_092388848.1

35. D-galactose 1-phosphatase (GAL1PPpp), EC 3.1.3.94
   Alpha-D-Galactose 1-phosphate + H2O -> D-Galactose + Phosphate  (periplasm)
   Genes: WP_092389287.1

36. Aldose-1-epimerase (GALM2pp), EC 5.1.3.3
   Beta D-Galactose -> D-Galactose  (periplasm)
   Genes: WP_092391586.1

37. A-galactosidase (melibiose) (GALS3), EC 3.2.1.22
   H2O + Melibiose -> D-Galactose + D-Glucose  (cytosol)
   Genes: WP_092389678.1 or WP_092391983.1

38. Galactokinase (GALKr), EC 2.7.1.6
   ATP + D-Galactose <-> ADP + Alpha-D-Galactose 1-phosphate + H+  (cytosol)
   Genes: WP_092391585.1

39. Galactitol-1-phosphate dehydrogenase (GLTPD), EC 1.1.1.251, 1.1.1.
   Galactitol 1-phosphate + NAD+ <-> H+ + NADH + D-Tagatose 6-phosphate  (cytosol)

40. Phosphofructokinase (PFK_2), EC 2.7.1.56
   ATP + D-Tagatose 6-phosphate -> ADP + H+ + D-Tagatose 1,6-biphosphate  (cytosol)
   Genes: WP_092390823.1

41. Tagatose-bisphosphate aldolase (TGBPA), EC 4.1.2.40
   D-Tagatose 1,6-biphosphate <-> Dihydroxyacetone phosphate + Glyceraldehyde 3-phosphate  (cytosol)

42. Rhamnulose-1-phosphate aldolase (RMPA), EC 4.1.2.19
   L-Rhamnulose 1-phosphate <-> Dihydroxyacetone phosphate + L-Lactaldehyde  (cytosol)
   Genes: WP_092393030.1

43. Lactaldehyde dehydrogenase (LCADi), EC 1.2.1.22
   H2O + L-Lactaldehyde + NAD+ -> 2 H+ + L-Lactate + NADH  (cytosol)
   Genes: WP_092391529.1

44. Glucuronate isomerase (D-glucuronate) (GUI1), EC 5.3.1.12
   D-Glucuronate <-> D-Fructuronate  (cytosol)
   Genes: WP_092391225.1

45. Mannonate oxidoreductase (MANAO), EC 1.1.1.57
   D-Mannonate + NAD+ <-> D-Fructuronate + H+ + NADH  (cytosol)

46. Glucuronate isomerase (D-galacturonate) (GUI2), EC 5.3.1.12
   D-Galacturonate <-> D-Tagaturonate  (cytosol)
   Genes: WP_092391225.1

47. Tagaturonate reductase (TAGURr), EC 1.1.1.58
   D-Altronate + NAD+ <-> H+ + NADH + D-Tagaturonate  (cytosol)

48. Hexokinase (D-mannose:ATP) (HEX4), EC 2.7.1.7
   ATP + D-Mannose -> ADP + H+ + D-Mannose 6-phosphate  (cytosol)
   Genes: WP_092390760.1

49. Phosphomannomutase (PMANM), EC 5.4.2.8
   D-Mannose 1-phosphate <-> D-Mannose 6-phosphate  (cytosol)
   Genes: WP_092390946.1 or WP_092392221.1

50. Hydroxypyruvate isomerase (HPYRI), EC 5.3.1.22
   Hydroxypyruvate <-> 2-Hydroxy-3-oxopropanoate  (cytosol)
   Genes: WP_092390990.1

51. Tartronate semialdehyde reductase (TRSARr), EC 1.1.1.60
   2-Hydroxy-3-oxopropanoate + H+ + NADH <-> (R)-Glycerate + NAD+  (cytosol)

52. Hydroxypyruvate reductase (NADH) (HPYRRx), EC 1.1.1.81
   H+ + Hydroxypyruvate + NADH -> (R)-Glycerate + NAD+  (cytosol)
   Genes: WP_092389648.1

53. Hydroxypyruvate reductase (NADPH) (HPYRRy), EC 1.1.1.81
   H+ + Hydroxypyruvate + NADPH -> (R)-Glycerate + NADP+  (cytosol)
   Genes: WP_092389648.1

54. Ketoinositol reductase (INOSR)
   Myo-Inositol + NADP+ <-> H+ + NADPH + 2-Inosose  (cytosol)
   Genes: WP_092389024.1 or WP_092393462.1

55. B-galactosidase (LACZ), EC 3.2.1.23
   H2O + Lactose -> D-Galactose + D-Glucose  (cytosol)
   Genes: WP_092389609.1 or WP_092391138.1 or WP_092391522.1 or WP_092391973.1

56. B-galactosidase (LACZpp), EC 3.2.1.23
   H2O + Lactose -> D-Galactose + D-Glucose  (periplasm)
   Genes: WP_092389609.1

57. Lyxose isomerase (LYXI), EC 5.3.1.-
   L-Lyxose -> L-Xylulose  (cytosol)

58. L-xylulokinase (XYLK2), EC 2.7.1.53
   ATP + L-Xylulose -> ADP + H+ + L-Xylulose 5-phosphate  (cytosol)
   Genes: WP_092390172.1

59. L-xylulose 5-phosphate 3-epimerase (X5PL3E), EC 5.1.3.22
   L-Xylulose 5-phosphate -> L-Ribulose 5-phosphate  (cytosol)
   Genes: WP_092390050.1

60. Malate decarboxylating oxidoreductase (decarboxylating) (MALDDH), EC 1.1.1.83
   D-Malate + NAD+ -> CO2 + NADH + Pyruvate  (cytosol)

61. Maltodextrin glucosidase (maltoheptaose) (MLTG5), EC 3.2.1.20
   H2O + Maltoheptaose -> D-Glucose + Maltohexaose  (cytosol)
   Genes: WP_092391983.1

62. Maltodextrin glucosidase (maltohexaose) (MLTG4), EC 3.2.1.20
   H2O + Maltohexaose -> D-Glucose + Maltopentaose  (cytosol)
   Genes: WP_092391983.1

63. Maltodextrin glucosidase (maltopentaose) (MLTG3), EC 3.2.1.74
   H2O + Maltopentaose -> D-Glucose + Maltotetraose  (cytosol)
   Genes: WP_092391983.1

64. Maltodextrin glucosidase (maltotetraose) (MLTG2)
   H2O + Maltotetraose -> D-Glucose + Maltotriose  (cytosol)
   Genes: WP_092391983.1

65. Amylomaltase (maltotriose) (AMALT1), EC 2.4.1.25
   Maltose + Maltotriose -> D-Glucose + Maltotetraose  (cytosol)

66. Maltodextrin glucosidase (maltotriose) (MLTG1), EC 3.2.1.20
   H2O + Maltotriose -> D-Glucose + Maltose  (cytosol)
   Genes: WP_092391983.1

67. D-mannonate hydrolyase (MNNH), EC 4.2.1.8
   D-Mannonate -> 2-Dehydro-3-deoxy-D-gluconate + H2O  (cytosol)
   Genes: WP_092391224.1

68. Phosphoglycolate phosphatase (PGLYCP), EC 3.1.3.18
   2-Phosphoglycolate + H2O -> Glycolate + Phosphate  (cytosol)
   Genes: WP_092389225.1 or WP_092391417.1 or WP_092391440.1

69. Ribokinase (RBK), EC 2.7.1.15
   ATP + D-Ribose -> ADP + H+ + Alpha-D-Ribose 5-phosphate  (cytosol)

70. L-rhamnose isomerase (RMI), EC 5.3.1.14
   L-Rhamnose <-> L-Rhamnulose  (cytosol)
   Genes: WP_092393027.1

71. Rhamnulokinase (RMK), EC 2.7.1.5
   ATP + L-Rhamnulose -> ADP + H+ + L-Rhamnulose 1-phosphate  (cytosol)
   Genes: WP_092393030.1

72. Sucrose hydrolyzing enzyme (SUCR), EC 3.2.1.48
   H2O + Sucrose -> D-Fructose + D-Glucose  (cytosol)

73. UDPglucose 4-epimerase (UDPG4E), EC 5.1.3.2
   UDPglucose <-> UDPgalactose  (cytosol)
   Genes: WP_092389401.1 or WP_092390847.1 or WP_092391014.1

74. Xylose isomerase (XYLI1), EC 5.3.1.5
   D-Xylose <-> D-Xylulose  (cytosol)
   Genes: WP_092391995.1

75. Xylulokinase (XYLK), EC 2.7.1.17
   ATP + D-Xylulose -> ADP + H+ + D-Xylulose 5-phosphate  (cytosol)
   Genes: WP_092390172.1 or WP_092391997.1

Genes: WP_092389648.1, WP_092389563.1, WP_092389247.1, WP_092391360.1, WP_092393842.1, WP_092391427.1, WP_092391425.1, WP_092391408.1, WP_092391529.1, WP_092389980.1, WP_092391052.1, WP_092390049.1, WP_092391371.1, WP_092390152.1, WP_092390843.1, WP_092392273.1, WP_092394513.1, WP_092391222.1, WP_092388848.1, WP_092389287.1, WP_092391585.1, WP_092391586.1, WP_092389678.1, WP_092391983.1, WP_092389016.1, WP_092392763.1, WP_092391225.1, WP_092390760.1, WP_092390990.1, WP_092389024.1, WP_092393462.1, WP_092389609.1, WP_092391138.1, WP_092391522.1, WP_092391973.1, WP_092390125.1, WP_092391760.1, WP_092390308.1, WP_092390307.1, WP_092390761.1, WP_092391224.1, WP_092390823.1, WP_092389225.1, WP_092391417.1, WP_092391440.1, WP_092389251.1, WP_092393829.1, WP_092390946.1, WP_092392221.1, WP_092390172.1, WP_092390050.1, WP_092393027.1, WP_092393030.1, WP_092389401.1, WP_092390847.1, WP_092391014.1, WP_092391995.1, WP_092391997.1